Organism: Homo sapiens

Components:
CA4 (Carbonic anhydrase 4, UniProt P22748)
ADI1 (Acireductone dioxygenase, UniProt Q9BV57)

hu.MAP: huMAP3_14330.1
Evidence: machine learning method evidence used in automatic assertion (ECO:0008004)

Complex: Predicted complex ADI1-CA4
Complex Portal accession: CPX-17919